Pentose phosphate pathway in Streptococcus oralis subsp tigurinus UC5873 TZ95
Subsystem of AGORA2 Streptococcus oralis subsp tigurinus UC5873 TZ95, a genome-scale metabolic model of Streptococcus oralis subsp tigurinus UC5873 TZ95, version 2.01. It holds 16 reactions and 13 genes.

reaction | equation | compartment | EC | gene rule | PMID
beta-D-Glucose-6-phosphateNADP+ 1-oxoreductase | beta-D-glucose 6-phosphate + NADP+ <-> 6-phospho-D-glucono-1,5-lactone + H+ + NADPH | cytosol | 1.1.1.49 | TZ95_RS04835 | -
6-Phosphogluconolactonase | 6-phospho-D-glucono-1,5-lactone + H2O -> 6-Phospho-D-gluconate + H+ | cytosol | 3.1.1.31 | TZ95_RS03935 | -
Phosphogluconate Dehydrogenase | 6-Phospho-D-gluconate + NADP+ -> CO2 + NADPH + D-ribulose 5-phosphate(2-) | cytosol | 1.1.1.351, 1.1.1.44 | TZ95_RS07115 | -
Ribulose 5-Phosphate 3-Epimerase | D-ribulose 5-phosphate(2-) <-> D-xylulose 5-phosphate(2-) | cytosol | 5.1.3.1 | TZ95_RS00505 | -
Transketolase | alpha-D-Ribose 5-phosphate + D-xylulose 5-phosphate(2-) <-> Glyceraldehyde 3-phosphate + Sedoheptulose 7-phosphate | cytosol | 2.2.1.1 | TZ95_RS00790 | -
2-Deoxy-D-ribose-5-phosphate acetaldehyde-lyase | 2-deoxy-D-ribose 5-phosphate(2-) <-> Acetaldehyde + Glyceraldehyde 3-phosphate | cytosol | 4.1.2.4 | TZ95_RS05220 | -
Transketolase | D-Erythrose 4-phosphate + D-xylulose 5-phosphate(2-) <-> D-Fructose 6-phosphate + Glyceraldehyde 3-phosphate | cytosol | 2.2.1.1 | TZ95_RS00790 | -
ATPSedoheptulose 7-phosphate 1-phosphotransferase | ATP + Sedoheptulose 7-phosphate -> ADP + H+ + Sedoheptulose 1,7-bisphosphate | cytosol | 2.7.1.11 | TZ95_RS03810 | -
Sedoheptulose 1,7-bisphosphate D-glyceraldehyde-3-phosphate-lyase | Sedoheptulose 1,7-bisphosphate <-> Dihydroxyacetone phosphate + D-Erythrose 4-phosphate | cytosol | 4.1.2.13 | TZ95_RS06200 | -
Ribose-5-Phosphate Isomerase | alpha-D-Ribose 5-phosphate <-> D-ribulose 5-phosphate(2-) | cytosol | 5.3.1.6 | TZ95_RS03585 | -
phosphogluconate dehydrogenase, NAD-dependent | 6-Phospho-D-gluconate + NAD+ -> CO2 + NADH + D-ribulose 5-phosphate(2-) | cytosol | - | TZ95_RS07115 | -
glucose 6-phosphate dehydrogenase | D-Glucose 6-phosphate + NADP+ -> 6-phospho-D-glucono-1,5-lactone + H+ + NADPH | cytosol | - | TZ95_RS04835 | -
Phosphopentomutase | alpha-D-Ribose 1-phosphate <-> alpha-D-Ribose 5-phosphate | cytosol | 5.4.2.-, 5.4.2.2, 5.4.2.7 | TZ95_RS03590 | -
Phosphoribosylpyrophosphate Synthetase | ATP + alpha-D-Ribose 5-phosphate <-> AMP + H+ + 5-Phospho-alpha-D-ribose 1-diphosphate | cytosol | 2.7.6.1 | TZ95_RS04725 or TZ95_RS01110 | -
Xylitol Dehydrogenase (D-Xyulose-Forming) | NAD+ + xylitol <-> H+ + NADH + D-xylulose | cytosol | 1.1.1.9 | TZ95_RS04045 | -
2-Deoxy-D-Ribose 1-Phosphate 1, 5-Phosphomutase Ec:5.4.2.7 | 2-Deoxy-D-ribose 1-phosphate <-> 2-deoxy-D-ribose 5-phosphate(2-) | cytosol | 5.4.2.7 | TZ95_RS03590 | -

Genes: TZ95_RS05220, TZ95_RS06200, TZ95_RS04835, TZ95_RS07115, TZ95_RS03810, TZ95_RS03935, TZ95_RS03590, TZ95_RS04725, TZ95_RS01110, TZ95_RS00505, TZ95_RS03585, TZ95_RS00790, TZ95_RS04045